Molybdopterin biosynthesis in Malaciobacter molluscorum LMG 25693

Class: Cofactor biosynthesis. Proteins placed by automatic annotation (unreviewed entries).

Member: molybdopterin synthase (EC 2.8.1.12). Genes: CPU12_12495 (A0A2G1DF37)
  2 [molybdopterin-synthase sulfur-carrier protein]-C-terminal-Gly-aminoethanethioate + cyclic pyranopterin phosphate + H2O = molybdopterin + 2 [molybdopterin-synthase sulfur-carrier protein]-C-terminal Gly-Gly + 2 H(+) [RHEA:26333]
Member: molybdopterin adenylyltransferase (EC 2.7.7.75). Genes: CPU12_01420 (A0A2G1DLT9)
  molybdopterin + ATP + H(+) = adenylyl-molybdopterin + diphosphate [RHEA:31331]
Member: molybdopterin molybdotransferase (EC 2.10.1.1). Genes: CPU12_09355 (A0A2G1DH10), CPU12_03275 (A0A2G1DK36), CPU12_00060 (A0A2G1DL68)
  adenylyl-molybdopterin + molybdate = Mo-molybdopterin + AMP + H(+) [RHEA:35047]
Member: GTP 3',8-cyclase (EC 4.1.99.22). Genes: moaA (CPU12_02900, A0A2G1DJY0)
  GTP + AH2 + S-adenosyl-L-methionine = (8S)-3',8-cyclo-7,8-dihydroguanosine 5'-triphosphate + 5'-deoxyadenosine + L-methionine + A + H(+) [RHEA:49576]
Member: cyclic pyranopterin monophosphate synthase (EC 4.6.1.17). Genes: moaC (CPU12_11065, A0A2G1DG95)
  (8S)-3',8-cyclo-7,8-dihydroguanosine 5'-triphosphate = cyclic pyranopterin phosphate + diphosphate [RHEA:49580]
